Chromatin organisation > DNA methylation > RNA-directed DNA methylation (RdDM) pathway > siRNA-integrating factor (AGO)
Beta vulgaris, MapMan bin assignment (PLAZA 5.0)

Identifier: 12.5.1.13
Parent bin: Chromatin organisation > DNA methylation > RNA-directed DNA methylation (RdDM) pathway

Genes assigned to this bin (4):
EL10Ac9g22823, EL10Ac4g08807, EL10Ac3g07385, EL10Ac9g22361
